EMBL GEMs Microbulbifer variabilis ATCC 700307: Citric Acid Cycle
Organism: Microbulbifer variabilis ATCC 700307
12 reactions and 17 genes.
The model file names no subsystems; reactions are grouped by the subsystem or pathway that their identifiers have in BiGG, VMH, KEGG or MetaCyc, so a group may be only a fragment of its pathway.

- CoA + S Succinyldihydrolipoamide → Succinyl-CoA + Dihydrolipoamide in the cytosol. Oxoglutarate dehydrogenase (dihydrolipoamide S-succinyltransferase) (EC 2.3.1.61), encoded by odhB.
- ATP + CoA + Succinate ⇌ ADP + Phosphate + Succinyl-CoA in the cytosol. Succinyl-CoA synthetase (ADP-forming) (EC 6.2.1.5), encoded by sucC and sucD.
- Fumarate + H2O ⇌ L-Malate in the cytosol. Fumarase (EC 4.2.1.2), encoded by G367_RS0103315 or G367_RS0119220.
- L-Malate + NAD+ ⇌ H+ + NADH + Oxaloacetate in the cytosol. Malate dehydrogenase (EC 1.1.1.37), encoded by G367_RS0121385.
- Acetyl-CoA + H2O + Oxaloacetate → Citrate + CoA + H+ in the cytosol. Citrate synthase (EC 2.3.3.3), encoded by gltA.
- Citrate ⇌ Isocitrate in the cytosol. Aconitase (EC 4.2.1.3), encoded by WP_020413191.1.
- Cis-Aconitate + H2O ⇌ Isocitrate in the cytosol. Aconitase (half-reaction B, Isocitrate hydro-lyase) (EC 4.2.1.3), encoded by G367_RS0106280 or WP_020413191.1.
- Isocitrate + NADP+ ⇌ 2-Oxoglutarate + CO2 + NADPH in the cytosol. Isocitrate dehydrogenase (NADP) (EC 1.1.1.42), encoded by icd.
- 2-Oxoglutarate + CoA + NAD+ → CO2 + NADH + Succinyl-CoA in the cytosol. 2-Oxogluterate dehydrogenase (EC 2.3.1.61), encoded by G367_RS0108425 and odhB and lpdA.
- Citrate ⇌ Cis-Aconitate + H2O in the cytosol. Aconitase (half-reaction A, Citrate hydro-lyase) (EC 4.2.1.3), encoded by G367_RS0106280 or WP_020413191.1.
- Citrate → Acetate + Oxaloacetate in the cytosol. Citrate lyase (EC 4.1.3.6), encoded by G367_RS0119260.
- FADH2 + Fumarate → FAD + Succinate in the cytosol. Succinate dehydrogenase (EC 1.3.5.1), encoded by sdhC and sdhA and G367_RS0108420 and sdhD.

Genes: WP_020413191.1, G367_RS0106280, odhB, G367_RS0108425, lpdA, G367_RS0119260, gltA, G367_RS0103315, G367_RS0119220, icd, G367_RS0121385, sdhC, sdhA, G367_RS0108420, sdhD, sucC, sucD